Pathway: Exopolysaccharide biosynthesis - Bifidobacterium subtile
KEGG pathway bsue00543
Organism: Bifidobacterium subtile (Prokaryotes > Bacteria > Actinomycetota > Bifidobacterium)
The steps and any description are KEGG's general ones. This genome's genes are matched to them by orthology.
Class: Metabolism > Glycan biosynthesis and metabolism

Genes
cysE (BS3272_00695): serine O-acetyltransferase [K00640; EC 2.3.1.30]
BS3272_01690: serine acetyltransferase [K00640; EC 2.3.1.30]
